Clusters of the STRING functional association network
Organism: Saccharolobus islandicus REY15A

Mixed, incl. Protein of unknown function DUF1641, and Pyridine nucleotide-disulphide oxidoreductase: SIRE_RS04985, SIRE_RS04980, SIRE_RS09545, SIRE_RS09550, SIRE_RS10065, SIRE_RS10070
Mixed, incl. Aromatic compound catabolic process, and Carbon monoxide dehydrogenase subunit G: SIRE_RS01105, SIRE_RS01110, cutC, cutB, SIRE_RS13665, SIRE_RS01135, SIRE_RS01140, SIRE_RS01145, SIRE_RS01150, taw21, SIRE_RS01165, SIRE_RS01595, SIRE_RS01860, SIRE_RS02485, SIRE_RS03105, SIRE_RS06815, SIRE_RS06820, SIRE_RS06825, SIRE_RS06830, SIRE_RS06835, SIRE_RS06840, cutA, SIRE_RS11335, SIRE_RS11340, SiRe_2235, SIRE_RS11675, SIRE_RS14775, SIRE_RS11790, SIRE_RS11795, SIRE_RS12930, SIRE_RS12935, SIRE_RS12945, SIRE_RS12950, SIRE_RS12955, SIRE_RS13380, SIRE_RS13385, SIRE_RS13390, SIRE_RS13395, SIRE_RS13400, SIRE_RS13405, SiRe_2656, SIRE_RS13410, SIRE_RS13435, SIRE_RS13440
Mixed, incl. Aromatic compound catabolic process, and Carbon monoxide dehydrogenase subunit G: SIRE_RS01105, SIRE_RS01110, cutC, cutB, SIRE_RS13665, SIRE_RS01135, SIRE_RS01140, SIRE_RS01145, SIRE_RS01150, taw21, SIRE_RS01165, SIRE_RS01595, SIRE_RS01860, SIRE_RS02485, SIRE_RS03105, SIRE_RS06815, SIRE_RS06820, SIRE_RS06825, SIRE_RS06830, SIRE_RS06835, SIRE_RS06840, cutA, SIRE_RS11335, SIRE_RS11340, SiRe_2235, SIRE_RS11675, SIRE_RS14775, SIRE_RS11790, SIRE_RS11795, SIRE_RS12930, SIRE_RS12935, SIRE_RS12945, SIRE_RS12950, SIRE_RS12955
Mixed, incl. Aromatic compound catabolic process, and Carbon monoxide dehydrogenase subunit G: SIRE_RS01105, SIRE_RS01110, cutC, cutB, SIRE_RS13665, SIRE_RS01135, SIRE_RS01140, SIRE_RS01145, SIRE_RS01150, taw21, SIRE_RS01165, SIRE_RS01595, SIRE_RS01860, SIRE_RS02485, SIRE_RS03105, SIRE_RS06840, cutA, SIRE_RS11335, SIRE_RS11340, SiRe_2235, SIRE_RS11675, SIRE_RS14775, SIRE_RS11790, SIRE_RS11795, SIRE_RS12930, SIRE_RS12935, SIRE_RS12945, SIRE_RS12950, SIRE_RS12955
Mixed, incl. Aldehyde oxidase/xanthine dehydrogenase, a/b hammerhead superfamily, and Carbon monoxide dehydrogenase subunit G: SIRE_RS01105, SIRE_RS01110, cutC, cutB, SIRE_RS01595, SIRE_RS01860, SIRE_RS02485, SIRE_RS03105, SIRE_RS06840, cutA, SIRE_RS11335, SIRE_RS11340, SiRe_2235, SIRE_RS11675, SIRE_RS14775, SIRE_RS11790, SIRE_RS11795, SIRE_RS12930, SIRE_RS12935, SIRE_RS12945, SIRE_RS12950, SIRE_RS12955
Mixed, incl. Aldehyde oxidase/xanthine dehydrogenase, a/b hammerhead superfamily, and [2Fe-2S]-binding: SIRE_RS01105, SIRE_RS01110, cutC, cutB, SIRE_RS01860, SIRE_RS02485, SIRE_RS03105, SIRE_RS06840, cutA, SIRE_RS11335, SIRE_RS11340, SiRe_2235, SIRE_RS11675
Aldehyde oxidase/xanthine dehydrogenase, and [2Fe-2S]-binding: cutC, cutB, SIRE_RS02485, SIRE_RS03105, SIRE_RS06840, cutA, SIRE_RS11675
Aldehyde oxidase/xanthine dehydrogenase, and [2Fe-2S]-binding: cutC, cutB, SIRE_RS02485, cutA, SIRE_RS11675
Mixed, incl. Rubrerythrin, and Protein of unknown function DUF2173: SIRE_RS12930, SIRE_RS12935, SIRE_RS12945, SIRE_RS12950, SIRE_RS12955
Mixed, incl. Met-10+ like-protein, and S-adenosylmethionine biosynthetic process: SIRE_RS13665, SIRE_RS01135, SIRE_RS01140, SIRE_RS01145, SIRE_RS01150, taw21
Mixed, incl. DTXR-type HTH domain: SIRE_RS06815, SIRE_RS06820, SIRE_RS06825, SIRE_RS06830, SIRE_RS06835
Aminoacyl-tRNA biosynthesis: cysS, thrS, SIRE_RS02165, gatC, gatA, gatD, gatE, SIRE_RS06005, argS, SIRE_RS06270, ileS, metG, serS, leuS, leuS-2, trpS, glyS, SIRE_RS08220, alaS, SIRE_RS08735, hisS, gatB, aspS, pheT, pheS, gltX, lysS, tyrS
Mixed, incl. Helix-turn-helix domain, and Amino acid/polyamine transporter I: SIRE_RS13380, SIRE_RS13385, SIRE_RS13390, SIRE_RS13395, SIRE_RS13405, SiRe_2656, SIRE_RS13410
Mixed, incl. Transposase sub-family, and Cellulase activity: SIRE_RS00565, SIRE_RS01680, SIRE_RS01685, SiRe_0463, SIRE_RS03085, SIRE_RS03755, SIRE_RS03760, SIRE_RS03765, SiRe_0855, SIRE_RS04325, SiRe_1859, SiRe_1860
Mixed, incl. Transposase sub-family, and Large family of predicted nucleotide-binding domains: SIRE_RS03755, SIRE_RS03760, SIRE_RS03765, SiRe_0855, SIRE_RS04325, SiRe_1859, SiRe_1860
Aminoacyl-tRNA synthetase: cysS, thrS, SIRE_RS06005, argS, ileS, metG, serS, leuS, leuS-2, trpS, glyS, SIRE_RS08220, pheT, pheS, gltX, lysS, tyrS
DEDD transposase family, and Cellulase activity: SIRE_RS00565, SIRE_RS01680, SIRE_RS01685, SiRe_0463, SIRE_RS03085
tRNA aminoacylation: SIRE_RS06005, argS, ileS, metG, leuS, leuS-2, pheT, pheS, gltX, lysS, tyrS
Mostly uncharacterized, incl. FtsX-like permease family, and Ubiquinone and other terpenoid-quinone biosynthesis: SIRE_RS03115, SIRE_RS03120, SiRe_0612, SIRE_RS14855, SIRE_RS14860, SIRE_RS03300, SiRe_0647, SIRE_RS03305, SIRE_RS03310, SIRE_RS05025, SIRE_RS13960, SIRE_RS05155, SIRE_RS05160, SIRE_RS05165, SIRE_RS06735, SIRE_RS06740, SiRe_1328, SIRE_RS06745, SIRE_RS06750, wrbA, SIRE_RS10665, SIRE_RS12195, SIRE_RS12200, SIRE_RS12205, SIRE_RS12210, SIRE_RS12215, SIRE_RS12220
Mostly uncharacterized, incl. FtsX-like permease family, and Ubiquinone and other terpenoid-quinone biosynthesis: SIRE_RS14855, SIRE_RS14860, SIRE_RS03300, SiRe_0647, SIRE_RS03305, SIRE_RS03310, SIRE_RS05155, SIRE_RS05160, SIRE_RS05165, SIRE_RS06735, SIRE_RS06740, SiRe_1328, SIRE_RS06745, SIRE_RS06750, wrbA, SIRE_RS10665, SIRE_RS12195, SIRE_RS12200, SIRE_RS12205, SIRE_RS12210, SIRE_RS12215, SIRE_RS12220
Mixed, incl. FtsX-like permease family, and Ubiquinone and other terpenoid-quinone biosynthesis: SIRE_RS14855, SIRE_RS14860, SIRE_RS03300, SiRe_0647, SIRE_RS03305, SIRE_RS03310, SIRE_RS05155, SIRE_RS05160, SIRE_RS05165, SIRE_RS06735, SIRE_RS06740, SiRe_1328, SIRE_RS06745, SIRE_RS06750, wrbA, SIRE_RS10665
Mixed, incl. FtsX-like permease family, and tRNA endonuclease-like domain superfamily: SIRE_RS05155, SIRE_RS05160, SIRE_RS05165, SIRE_RS06735, SIRE_RS06740, SiRe_1328, SIRE_RS06745, SIRE_RS06750
Mixed, incl. Transporter activity: SIRE_RS14855, SIRE_RS14860, SIRE_RS03300, SiRe_0647, SIRE_RS03310
Aminoacyl-tRNA synthetase, class Ia, anticodon-binding, and lysyl-tRNA aminoacylation: argS, ileS, leuS-2, gltX, lysS
Mixed, incl. Mechanosensitive ion channel MscS, beta-domain superfamily, and SpoVT / AbrB like domain: SIRE_RS12195, SIRE_RS12200, SIRE_RS12205, SIRE_RS12210, SIRE_RS12215
Mixed, incl. Cupin 2, conserved barrel: SIRE_RS02750, SIRE_RS02755, SIRE_RS02760, SIRE_RS02795, SIRE_RS02800
Mixed, incl. Acyl-coenzyme A thioesterase 13, and K homology domain-like, alpha/beta: SIRE_RS02245, SIRE_RS02250, SIRE_RS05245, SIRE_RS05250, SIRE_RS05255
Mixed, incl. Oxoprolinase family, and Arginine and proline metabolism: SIRE_RS02825, SIRE_RS02830, SIRE_RS02835, SIRE_RS02840, SIRE_RS02845, SIRE_RS02850, SIRE_RS02855, SIRE_RS02860, lrs14, SIRE_RS05035, SIRE_RS05040, SIRE_RS05050, SIRE_RS07615, priX, SIRE_RS11595, SIRE_RS11690, SIRE_RS11695, SIRE_RS11930, SIRE_RS12120, SIRE_RS12125, SIRE_RS12130, SIRE_RS12135
Oxoprolinase family, and Purine-cytosine permease: SIRE_RS02825, SIRE_RS02830, SIRE_RS02835, SIRE_RS02840, SIRE_RS02845, SIRE_RS02850, SIRE_RS02855, SIRE_RS02860, SIRE_RS11690, SIRE_RS11695, SIRE_RS11930, SIRE_RS12130
Oxoprolinase family, and Deaminase activity: SIRE_RS02825, SIRE_RS02830, SIRE_RS11690, SIRE_RS11695, SIRE_RS11930, SIRE_RS12130
Oxoprolinase family, and Purine-cytosine permease: SIRE_RS02835, SIRE_RS02840, SIRE_RS02845, SIRE_RS02850, SIRE_RS02855
Mixed, incl. Mechanosensitive ion channel MscS, beta-domain superfamily, and Carboxylic ester hydrolase activity: SIRE_RS07615, priX, SIRE_RS11595, SIRE_RS12120, SIRE_RS12125, SIRE_RS12135
methionyl-tRNA aminoacylation, and phenylalanyl-tRNA aminoacylation: metG, pheT, pheS, tyrS
Mixed, incl. Cilium, and Flagellin/pilin, N-terminal: SIRE_RS00585, SIRE_RS00590, SIRE_RS00595, SIRE_RS00600, SIRE_RS00605, SIRE_RS00610, SIRE_RS00615, SIRE_RS00620, SIRE_RS00625, SIRE_RS00630, arnR, SIRE_RS00640, SIRE_RS00645, SIRE_RS00650, SiRe_1876, upsX, SIRE_RS09565, upsF, upsA, upsB, SIRE_RS12705, SIRE_RS12710, SIRE_RS12715, SIRE_RS12720, SIRE_RS12725, SIRE_RS12730, SIRE_RS12735, SIRE_RS12740, SIRE_RS12745
Mixed, incl. Cilium, and Flagellin/pilin, N-terminal: SIRE_RS00585, SIRE_RS00590, SIRE_RS00595, SIRE_RS00600, SIRE_RS00605, SIRE_RS00610, SIRE_RS00615, SIRE_RS00620, SIRE_RS00625, SIRE_RS00630, arnR, SIRE_RS00640, SIRE_RS00645, SIRE_RS00650, SiRe_1876, upsX, SIRE_RS09565, upsF, upsA, upsB
Mixed, incl. Cilium, and Winged helix-turn-helix DNA-binding: SIRE_RS00585, SIRE_RS00590, SIRE_RS00595, SIRE_RS00600, SIRE_RS00605, SIRE_RS00610, SIRE_RS00615, SIRE_RS00620, SIRE_RS00625, SIRE_RS00630, arnR, SIRE_RS00640, SIRE_RS00645
Cilium: SIRE_RS00585, SIRE_RS00590, SIRE_RS00595, SIRE_RS00600, SIRE_RS00605
Winged helix-turn-helix DNA-binding, and Transmembrane: SIRE_RS00620, SIRE_RS00625, SIRE_RS00630, arnR, SIRE_RS00640, SIRE_RS00645
Flagellin/pilin, N-terminal, and Type II/IV secretion system protein: upsX, SIRE_RS09565, upsF, upsA, upsB
Mixed, incl. Zinc finger domain, and Type II secretion system (T2SS), protein F: SIRE_RS12715, SIRE_RS12720, SIRE_RS12725, SIRE_RS12730, SIRE_RS12735, SIRE_RS12740, SIRE_RS12745
